L-proline biosynthesis in Martelella mediterranea

Class: Amino-acid biosynthesis. Proteins placed by automatic annotation (unreviewed entries).

Sub-pathway: L-glutamate 5-semialdehyde from L-glutamate
Step 1 of 2: glutamate 5-kinase (EC 2.7.2.11). Genes: proB (EDC90_10268, A0A4R3NLF5)
  L-glutamate + ATP = L-glutamyl 5-phosphate + ADP [RHEA:14877]
Step 2 of 2: glutamate-5-semialdehyde dehydrogenase (EC 1.2.1.41). Genes: proA (EDC90_10267, A0A4R3NMB8)
  L-glutamate 5-semialdehyde + phosphate + NADP(+) = L-glutamyl 5-phosphate + NADPH + H(+) [RHEA:19541]

Sub-pathway: L-proline from L-glutamate 5-semialdehyde
Step 1 of 1: pyrroline-5-carboxylate reductase (EC 1.5.1.2). Genes: proC (EDC90_101056, A0A4R3NUJ8)
  L-proline + NADP(+) = (S)-1-pyrroline-5-carboxylate + NADPH + 2 H(+) [RHEA:14109]
  L-proline + NAD(+) = (S)-1-pyrroline-5-carboxylate + NADH + 2 H(+) [RHEA:14105]
